Path2Models BMID000000142224: Vitamin B6 metabolism
Organism: Kazachstania africana (strain ATCC 22294 / BCRC 22015 / CBS 2517 / CECT 1963 / NBRC 1671 / NRRL Y-8276)
13 reactions and 4 genes.
The model assigns no subsystems; reactions are grouped by the KEGG pathway of their KEGG reaction, so a group may be only a fragment of its pathway. Arrows are two-way because the pipeline did not curate directions.

1. Pyridoxamine-5'-phosphate:oxygen oxidoreductase (deaminating) (MNXR4532_i), EC 1.4.3.5
   H2O + pyridoxamine 5'-phosphate(1-) + dioxygen <-> NH4(+) + pyridoxal 5'-phosphate + hydrogen peroxide  (intracellular)
   Genes: PDX3 [KAFR_0C00660]
   KEGG R00277

2. Pyridoxamine:oxygen oxidoreductase (deaminating) (MNXR14875_i), EC 1.4.3.5
   H2O + dioxygen + pyridoxaminium(1+) <-> NH4(+) + hydrogen peroxide + pyridoxal  (intracellular)
   Genes: PDX3 [KAFR_0C00660]
   KEGG R01710

3. ATP:pyridoxal 5'-phosphotransferase (MNXR4538_i), EC 2.7.1.35
   H(+) + pyridoxal 5'-phosphate + ADP <-> ATP + pyridoxal  (intracellular)
   Genes: BUD16 [KAFR_0E00570]
   KEGG R00174

4. Pyridoxine:oxygen oxidoreductase (deaminating) (MNXR4540_i), EC 1.1.3.12, 1.4.3.5
   dioxygen + pyridoxine <-> hydrogen peroxide + pyridoxal  (intracellular)
   Genes: PDX3 [KAFR_0C00660]
   KEGG R01711

5. Pyridoxine:NADP+ 4-oxidoreductase (MNXR6914_i), EC 1.1.1.65
   H(+) + pyridoxal + NADPH <-> pyridoxine + NADP(+)  (intracellular)
   Genes: PDX3 [KAFR_0C00660]
   KEGG R01708

6. ATP:pyridoxine 5'-phosphotransferase (MNXR4539_i), EC 2.7.1.-, 2.7.1.35
   H(+) + pyridoxine 5'-phosphate(2-) + ADP <-> ATP + pyridoxine  (intracellular)
   Genes: BUD16 [KAFR_0E00570]
   KEGG R01909

7. pyridoxine-5'-phosphate phosphohydrolase (MNXR4141_i), EC 3.1.3.74
   H2O + pyridoxine 5'-phosphate(2-) <-> pyridoxine + phosphate  (intracellular)
   Genes: BUD16 [KAFR_0E00570]
   KEGG R01911

8. pyridoxal-5'-phosphate phosphohydrolase (MNXR4543_i), EC 3.1.3.74
   pyridoxal + phosphate <-> pyridoxal 5'-phosphate + H2O  (intracellular)
   Genes: BUD16 [KAFR_0E00570]
   KEGG R00173

9. Pyridoxine 5-phosphate:oxygen oxidoreductase (MNXR4138_i), EC 1.4.3.5
   dioxygen + pyridoxine 5'-phosphate(2-) <-> pyridoxal 5'-phosphate + hydrogen peroxide  (intracellular)
   Genes: PDX3 [KAFR_0C00660]
   KEGG R00278

10. ATP:pyridoxal 5'-phosphotransferase (MNXR4534_i), EC 2.7.1.35
   H(+) + pyridoxamine 5'-phosphate(1-) + ADP <-> ATP + pyridoxaminium(1+)  (intracellular)
   Genes: BUD16 [KAFR_0E00570]
   KEGG R02493

11. pyridoxamine-5'-phosphate phosphohydrolase (MNXR3064_i), EC 3.1.3.74
   H2O + pyridoxamine 5'-phosphate(1-) <-> pyridoxaminium(1+) + phosphate  (intracellular)
   Genes: BUD16 [KAFR_0E00570]
   KEGG R02494

12. O-Phospho-4-hydroxy-L-threonine phospho-lyase (adding water) (MNXR239_i), EC 4.2.3.1
   H2O + 4-(phosphonooxy)-L-threonine <-> 4-hydroxy-L-threonine + phosphate  (intracellular)
   Genes: THR4 [KAFR_0J02530]
   KEGG R05086

13. O-Phospho-4-hydroxy-L-threonine:2-oxoglutarate aminotransferase (MNXR32039_i), EC 2.6.1.52
   2-oxoglutarate + 4-(phosphonooxy)-L-threonine <-> (R)-3-hydroxy-2-oxo-4-(phosphonatoooxy)butanoate + L-glutamate  (intracellular)
   Genes: SER1 [KAFR_0G02400]
   KEGG R05085